AMP biosynthesis via salvage pathway in Rathayibacter caricis DSM 15933

Class: Purine metabolism. Proteins placed by automatic annotation (unreviewed entries).

Sub-pathway: AMP from ADP
Step 1 of 1: adenylate kinase (EC 2.7.4.3). Genes: adk (C1I63_14705, A0A2T4UWQ7), adk (C1I63_09445, A0A2T4UYV4)
  AMP + ATP = 2 ADP [RHEA:12973]

Sub-pathway: AMP from adenine
Step 1 of 1: adenine phosphoribosyltransferase (EC 2.4.2.7). Genes: apt (C1I63_17110, A0A2T4UXW9)
  AMP + diphosphate = 5-phospho-alpha-D-ribose 1-diphosphate + adenine [RHEA:16609]
